Organism: Burkholderia ambifaria AMMD. Proteins placed by automatic annotation (unreviewed entries).

Sub-pathway: AMP from IMP
Step 1 of 2: adenylosuccinate synthase (EC 6.3.4.4). Genes: purA (Bamb_5997, Q0B2T2), purA (Bamb_1739, Q0BEX8)
  IMP + L-aspartate + GTP = N(6)-(1,2-dicarboxyethyl)-AMP + GDP + phosphate + 2 H(+) [RHEA:15753]
Step 2 of 2: adenylosuccinate lyase (EC 4.3.2.2). Genes: Bamb_0561 (Q0BIA3)
  (2S)-2-[5-amino-1-(5-phospho-beta-D-ribosyl)imidazole-4-carboxamido]succinate = 5-amino-1-(5-phospho-beta-D-ribosyl)imidazole-4-carboxamide + fumarate [RHEA:23920]
  N(6)-(1,2-dicarboxyethyl)-AMP = fumarate + AMP [RHEA:16853]

Pathway: AMP biosynthesis via de novo pathway (purine metabolism) in Burkholderia ambifaria AMMD.
